Pathway: Starch and sucrose metabolism - Thermococcus paralvinellae
KEGG pathway ths00500
Organism: Thermococcus paralvinellae (Prokaryotes > Archaea > Methanobacteriota > Thermococcus)
Derived from the reference map by orthology, which does not show that the pathway is active here.
Class: Metabolism > Carbohydrate metabolism

Glycogen biosynthesis, glucose-1P => glycogen/starch (module M00854, partly present)
Step 1: D-Glucose 1-phosphate => UDP-glucose. Reaction R00289. No gene is listed for this step.
Step 2: UDP-glucose => Amylose. UDP-glucose + Amylose <=> UDP + Amylose (R00292, EC 2.4.1.242). Catalysed by glycogen synthase: TES1_1656.
Step 3: From the substrate of step 1: D-Glucose 1-phosphate => ADP-glucose. Reaction R00948. No gene is listed for this step.
Step 4: ADP-glucose => Amylose. ADP-glucose + Amylose <=> ADP + Amylose (R02421, EC 2.4.1.242). Catalysed by glycogen synthase: TES1_1656.
Step 5: Amylose <=> Starch (R02110, EC 2.4.1.18). Catalysed by 1,4-alpha-glucan branching enzyme: TES1_0044.

Glycogen degradation, glycogen => glucose-6P (module M00855, partly present)
Step 1: Starch => D-Glucose 1-phosphate. Starch + Orthophosphate <=> Amylose + D-Glucose 1-phosphate (R02111, EC 2.4.1.1). Catalysed by glycogen phosphorylase: TES1_0299; 4-alpha-glucanotransferase: TES1_1899.
Step 2: D-Glucose 1-phosphate <=> D-Glucose 6-phosphate (R08639, EC 5.4.2.2). Catalysed by phosphomannomutase / phosphoglucomutase: TES1_0134.

Further reactions
D-Glucose + ADP-glucose => alpha,alpha-Trehalose. ADP-glucose + D-Glucose <=> alpha,alpha-Trehalose + ADP (R08946, EC 2.4.1.245). Catalysed by trehalose synthase: TES1_1927.
D-Glucose + UDP-glucose => alpha,alpha-Trehalose. UDP-glucose + D-Glucose <=> alpha,alpha-Trehalose + UDP (R11306, EC 2.4.1.245). Catalysed by trehalose synthase: TES1_1927.
D-Glucose 6-phosphate <=> D-Fructose 6-phosphate (R00771, EC 5.3.1.9). Catalysed by glucose-6-phosphate isomerase, archaeal: TES1_0129.
Starch <=> Dextrin + Maltose (R02112, EC 3.2.1.133). Catalysed by cyclomaltodextrinase / maltogenic alpha-amylase / neopullulanase: TES1_1658.
Maltose => D-Glucose + Amylose. Amylose + n D-Glucose <=> n Maltose (R05196, EC 2.4.1.25). Catalysed by 4-alpha-glucanotransferase: TES1_1899.
Starch <=> Cyclomaltodextrin (R11260, EC 2.4.1.19). Catalysed by cyclomaltodextrin glucanotransferase: TES1_1436.
Cyclomaltodextrin => Maltodextrin. Cyclomaltodextrin + H2O <=> Maltodextrin (R03122, EC 3.2.1.54). Catalysed by cyclomaltodextrinase / maltogenic alpha-amylase / neopullulanase: TES1_1658.
Maltodextrin => Maltose. Maltodextrin + H2O <=> Maltose (R11262, EC 3.2.1.133). Catalysed by cyclomaltodextrinase / maltogenic alpha-amylase / neopullulanase: TES1_1658.
D-Fructose => D-Fructose 6-phosphate. ATP + D-Fructose <=> ADP + D-Fructose 6-phosphate (R00760, EC 2.7.1.4). Catalysed by fructokinase: TES1_1921.
